Organism: Pseudogulbenkiania subflava DSM 22618. Proteins placed by automatic annotation (unreviewed entries).

Sub-pathway: malonyl-CoA from acetyl-CoA
Step 1 of 1: biotin carboxylase (EC 6.3.4.14). Genes: SAMN02745746_01764 (A0A1Y6BN19)
  N(6)-biotinyl-L-lysyl-[protein] + hydrogencarbonate + ATP = N(6)-carboxybiotinyl-L-lysyl-[protein] + ADP + phosphate + H(+) [RHEA:13501]
Step 1 of 1: acetyl-CoA carboxytransferase (EC 2.1.3.15). Genes: accD (SAMN02745746_01643, A0A1Y6BKE9), accA (SAMN02745746_03245, A0A1Y6C9M2)
  N(6)-carboxybiotinyl-L-lysyl-[protein] + acetyl-CoA = N(6)-biotinyl-L-lysyl-[protein] + malonyl-CoA [RHEA:54728]

Pathway: malonyl-CoA biosynthesis (lipid metabolism) in Pseudogulbenkiania subflava DSM 22618.
